# Valine, leucine and isoleucine biosynthesis - Nyctereutes procyonoides (raccoon dog)
KEGG pathway npo00290
Organism: Nyctereutes procyonoides (raccoon dog) (Eukaryotes > Animals > Mammals > Carnivora)
Projected from a reference pathway through KEGG orthologs, so not all of it need apply to this organism.
Class: Metabolism > Amino acid metabolism

Reactions
  3-Methyl-2-oxobutanoic acid => L-Valine. L-Valine + 2-Oxoglutarate <=> 3-Methyl-2-oxobutanoic acid + L-Glutamate (R01214, EC 2.6.1.42). Catalysed by branched-chain amino acid aminotransferase: BCAT2 (129500837), BCAT1 (129505677).
  (S)-3-Methyl-2-oxopentanoic acid => L-Isoleucine. L-Isoleucine + 2-Oxoglutarate <=> (S)-3-Methyl-2-oxopentanoic acid + L-Glutamate (R02199, EC 2.6.1.42). Catalysed by branched-chain amino acid aminotransferase: BCAT2, BCAT1.
  L-Threonine => 2-Oxobutanoate. L-Threonine <=> 2-Oxobutanoate + Ammonia (R00996, EC 4.3.1.19). Catalysed by L-serine/L-threonine ammonia-lyase: SDS (129508011), SDSL (129508336).
  L-Leucine <=> 4-Methyl-2-oxopentanoate. L-Leucine + 2-Oxoglutarate <=> 4-Methyl-2-oxopentanoate + L-Glutamate (R01090, EC 2.6.1.42). Catalysed by branched-chain amino acid aminotransferase: BCAT2, BCAT1.
